Myo-inositol biosynthesis in Eragrostis curvula

Class: Polyol metabolism. Proteins placed by automatic annotation (unreviewed entries).

Sub-pathway: myo-inositol from D-glucose 6-phosphate
Step 1 of 2: inositol-3-phosphate synthase (EC 5.5.1.4). Genes: EJB05_22463 (A0A5J9V3Y4), EJB05_07726 (A0A5J9WJ60)
  D-glucose 6-phosphate = 1D-myo-inositol 3-phosphate [RHEA:10716]
Step 2 of 2: inositol-phosphate phosphatase (EC 3.1.3.25). Genes: EJB05_05827 (A0A5J9WE41), EJB05_05836 (A0A5J9WFX0)
  a myo-inositol phosphate + H2O = myo-inositol + phosphate [RHEA:24056]
